Organism: Utricularia gibba
Source: MapMan bin assignment (PLAZA 5.0)

Genes assigned to this bin (1):
- unitig_699.g19140

MapMan bin: Chromatin organisation > nucleosome remodeling > CHD chromatin remodeling activities > CHD1-type chromatin remodeling factor (CHR5)
Identifier: 12.4.7.1
Parent bin: Chromatin organisation > nucleosome remodeling > CHD chromatin remodeling activities
